Chorismate biosynthesis in Candidatus Rhodoluna planktonica

Class: Metabolic intermediate biosynthesis. Proteins placed by automatic annotation (unreviewed entries).

Sub-pathway: chorismate from D-erythrose 4-phosphate and phosphoenolpyruvate
Step 1 of 7: 3-deoxy-7-phosphoheptulonate synthase (EC 2.5.1.54). Genes: A4Z71_04215 (A0A1D9DZH9)
  D-erythrose 4-phosphate + phosphoenolpyruvate + H2O = 7-phospho-2-dehydro-3-deoxy-D-arabino-heptonate + phosphate [RHEA:14717]
Step 2 of 7: 3-dehydroquinate synthase (EC 4.2.3.4). Genes: aroB (A4Z71_03515, A0A1D9DZ15)
  7-phospho-2-dehydro-3-deoxy-D-arabino-heptonate = 3-dehydroquinate + phosphate [RHEA:21968]
Step 3 of 7: 3-dehydroquinate dehydratase (EC 4.2.1.10). Genes: aroQ (A4Z71_03520, A0A1D9DZ13)
  3-dehydroquinate = 3-dehydroshikimate + H2O [RHEA:21096]
Step 5 of 7: shikimate kinase (EC 2.7.1.71). Genes: aroK (A4Z71_03510, A0A1D9DZ27)
  shikimate + ATP = 3-phosphoshikimate + ADP + H(+) [RHEA:13121]
Step 6 of 7: 3-phosphoshikimate 1-carboxyvinyltransferase (EC 2.5.1.19). Genes: aroA (A4Z71_02080, A0A1D9DYB8)
  3-phosphoshikimate + phosphoenolpyruvate = 5-O-(1-carboxyvinyl)-3-phosphoshikimate + phosphate [RHEA:21256]
Step 7 of 7: chorismate synthase (EC 4.2.3.5). Genes: aroC (A4Z71_03505, A0A1D9DZ52)
  5-O-(1-carboxyvinyl)-3-phosphoshikimate = chorismate + phosphate [RHEA:21020]
